Organism: Glycine soja
Source: PlantRegMap
Method: promoter scan with the factor's binding motif, no further support

Genes with the motif in their promoter (455):
glysoja_036264, glysoja_028134, glysoja_008809, glysoja_032985, glysoja_034864, glysoja_007192, glysoja_002082, glysoja_007380, glysoja_010328, glysoja_045341, glysoja_048791, glysoja_012161, glysoja_014833, glysoja_045279, glysoja_034475, glysoja_003885, glysoja_048663, glysoja_043416, glysoja_028844, glysoja_013428, glysoja_013744, glysoja_046190, glysoja_025572, glysoja_003063, glysoja_031089,
glysoja_026476, glysoja_015330, glysoja_045165, glysoja_001072, glysoja_039471, glysoja_048185, glysoja_019212, glysoja_006838, glysoja_035801, glysoja_048745, glysoja_029030, glysoja_025897, glysoja_039676, glysoja_015210, glysoja_008543, glysoja_033513, glysoja_018284, glysoja_050320, glysoja_038383, glysoja_011587, glysoja_047240, glysoja_006410, glysoja_039177, glysoja_033004, glysoja_012944,
glysoja_019804, glysoja_017453, glysoja_034000, glysoja_037584, glysoja_026421, glysoja_024285, glysoja_031857, glysoja_016312, glysoja_010044, glysoja_023438, glysoja_014296, glysoja_015069, glysoja_047751, glysoja_025758, glysoja_039315, glysoja_044713, glysoja_002863, glysoja_018487, glysoja_042694, glysoja_023341, glysoja_041146, glysoja_037775, glysoja_024754, glysoja_038611, glysoja_045328,
glysoja_033893, glysoja_046174, glysoja_033276, glysoja_025633, glysoja_010264, glysoja_017085, glysoja_000178, glysoja_012237, glysoja_011372, glysoja_025630, glysoja_030427, glysoja_019851, glysoja_033049, glysoja_043860, glysoja_047317, glysoja_033315, glysoja_016343, glysoja_016532, glysoja_030517, glysoja_039992, glysoja_028790, glysoja_016316, glysoja_003566, glysoja_016475, glysoja_018953,
glysoja_040912, glysoja_043300, glysoja_046162, glysoja_026057, glysoja_022603, glysoja_006226, glysoja_014812, glysoja_018042, glysoja_000565, glysoja_029134, glysoja_039098, glysoja_028989, glysoja_019960, glysoja_020673, glysoja_019478, glysoja_014981, glysoja_024548, glysoja_022435, glysoja_042144, glysoja_009606, glysoja_000022, glysoja_018425, glysoja_006861, glysoja_019958, glysoja_036670,
glysoja_024117, glysoja_043096, glysoja_011552, glysoja_008603, glysoja_016395, glysoja_029567, glysoja_022105, glysoja_002473, glysoja_031072, glysoja_002136, glysoja_034879, glysoja_010278, glysoja_009601, glysoja_049328, glysoja_028525, glysoja_005327, glysoja_005665, glysoja_004731, glysoja_028952, glysoja_011536, glysoja_044047, glysoja_013406, glysoja_004587, glysoja_018966, glysoja_049801,
glysoja_013087, glysoja_026178, glysoja_022952, glysoja_036182, glysoja_036151, glysoja_028509, glysoja_016148, glysoja_024062, glysoja_038649, glysoja_049727, glysoja_046826, glysoja_014276, glysoja_005680, glysoja_019014, glysoja_018846, glysoja_010692, glysoja_033387, glysoja_044763, glysoja_012035, glysoja_041053, glysoja_008924, glysoja_001049, glysoja_006219, glysoja_021786, glysoja_037950,
glysoja_029745, glysoja_034283, glysoja_010918, glysoja_044261, glysoja_039437, glysoja_022157, glysoja_029766, glysoja_031683, glysoja_018030, glysoja_018781, glysoja_011713, glysoja_019784, glysoja_029096, glysoja_002528, glysoja_047406, glysoja_002882, glysoja_018024, glysoja_018454, glysoja_031635, glysoja_038635, glysoja_044888, glysoja_033598, glysoja_023851, glysoja_005381, glysoja_026251,
glysoja_024650, glysoja_036002, glysoja_019193, glysoja_042871, glysoja_020537, glysoja_031387, glysoja_046291, glysoja_050052, glysoja_026718, glysoja_043147, glysoja_017044, glysoja_027231, glysoja_029786, glysoja_001191, glysoja_030833, glysoja_009761, glysoja_030409, glysoja_002348, glysoja_005692, glysoja_025486, glysoja_019541, glysoja_041479, glysoja_003043, glysoja_002130, glysoja_022841,
glysoja_022831, glysoja_020352, glysoja_022347, glysoja_015613, glysoja_034262, glysoja_002271, glysoja_046256, glysoja_002007, glysoja_000791, glysoja_012434, glysoja_001573, glysoja_038637, glysoja_009368, glysoja_027592, glysoja_018533, glysoja_021580, glysoja_021767, glysoja_014546, glysoja_024727, glysoja_007743, glysoja_042600, glysoja_011212, glysoja_022351, glysoja_018145, glysoja_049947,
glysoja_028587, glysoja_025326, glysoja_018733, glysoja_042044, glysoja_047824, glysoja_009043, glysoja_037766, glysoja_026151, glysoja_013470, glysoja_029444, glysoja_038400, glysoja_024872, glysoja_027410, glysoja_014050, glysoja_043097, glysoja_000066, glysoja_016494, glysoja_038855, glysoja_005569, glysoja_022696, glysoja_023452, glysoja_006342, glysoja_001657, glysoja_041625, glysoja_043953,
glysoja_032264, glysoja_006588, glysoja_002731, glysoja_005183, glysoja_043599, glysoja_027695, glysoja_042677, glysoja_041940, glysoja_043395, glysoja_036805, glysoja_049561, glysoja_026210, glysoja_023355, glysoja_008830, glysoja_026789, glysoja_019240, glysoja_031427, glysoja_015406, glysoja_015422, glysoja_024217, glysoja_044753, glysoja_046406, glysoja_029563, glysoja_024663, glysoja_007186,
glysoja_037785, glysoja_047470, glysoja_005586, glysoja_030890, glysoja_018041, glysoja_030520, glysoja_048431, glysoja_026098, glysoja_005731, glysoja_018364, glysoja_028328, glysoja_034570, glysoja_019515, glysoja_014545, glysoja_041677, glysoja_010629, glysoja_004368, glysoja_011628, glysoja_022955, glysoja_037988, glysoja_034521, glysoja_004780, glysoja_045647, glysoja_050259, glysoja_028974,
glysoja_004369, glysoja_002125, glysoja_015108, glysoja_013569, glysoja_008097, glysoja_009113, glysoja_018842, glysoja_022341, glysoja_012266, glysoja_046372, glysoja_023371, glysoja_032756, glysoja_021746, glysoja_026735, glysoja_013528, glysoja_004657, glysoja_049572, glysoja_033577, glysoja_030631, glysoja_010507, glysoja_050352, glysoja_014415, glysoja_043777, glysoja_007883, glysoja_015998,
glysoja_034905, glysoja_025496, glysoja_010051, glysoja_012859, glysoja_025872, glysoja_025295, glysoja_033390, glysoja_041745, glysoja_026734, glysoja_029881, glysoja_021498, glysoja_020955, glysoja_001312, glysoja_001974, glysoja_002945, glysoja_019452, glysoja_014256, glysoja_019886, glysoja_015997, glysoja_032370, glysoja_030655, glysoja_026452, glysoja_032183, glysoja_007481, glysoja_002746,
glysoja_034472, glysoja_007719, glysoja_022421, glysoja_006220, glysoja_015124, glysoja_025372, glysoja_030438, glysoja_047157, glysoja_018376, glysoja_032104, glysoja_005899, glysoja_041591, glysoja_027197, glysoja_034940, glysoja_021631, glysoja_031862, glysoja_009079, glysoja_032176, glysoja_022676, glysoja_025132, glysoja_006399, glysoja_026509, glysoja_002511, glysoja_022883, glysoja_003365,
glysoja_036180, glysoja_016359, glysoja_005338, glysoja_046601, glysoja_033396, glysoja_023810, glysoja_016202, glysoja_040607, glysoja_025084, glysoja_016242, glysoja_042198, glysoja_019838, glysoja_035887, glysoja_026561, glysoja_032689, glysoja_031364, glysoja_008010, glysoja_002440, glysoja_035043, glysoja_032168, glysoja_015144, glysoja_000461, glysoja_028325, glysoja_001989, glysoja_020969,
glysoja_006227, glysoja_036014, glysoja_043206, glysoja_038529, glysoja_004218, glysoja_050321, glysoja_044362, glysoja_021173, glysoja_026115, glysoja_028085, glysoja_015907, glysoja_030531, glysoja_040200, glysoja_045064, glysoja_023980, glysoja_039498, glysoja_042166, glysoja_006844, glysoja_007377, glysoja_033503, glysoja_030728, glysoja_035794, glysoja_005699, glysoja_019560, glysoja_005211,
glysoja_002214, glysoja_005711, glysoja_031584, glysoja_040325, glysoja_041930

Regulon: glysoja_038212 targets
